# Folate transport and metabolism - Pseudomonas brenneri
KEGG pathway pbre04981
Organism: Pseudomonas brenneri (Prokaryotes > Bacteria > other Gammaproteobacteria > Pseudomonas)
Projected from a reference pathway through KEGG orthologs, so not all of it need apply to this organism.
Class: Organismal Systems > Digestive system

[Genes]
* QDY63_28735: 5-formyltetrahydrofolate cyclo-ligase [K01934; EC 6.3.3.2]
* QDY63_28335: dihydrofolate reductase [K00287; EC 1.5.1.3]
* glyA (QDY63_25480): (GenBank) serine hydroxymethyltransferase [K00600; EC 2.1.2.1]
* QDY63_27585: serine hydroxymethyltransferase [K00600; EC 2.1.2.1]
* QDY63_28390: thymidylate synthase [K00560; EC 2.1.1.45]
* metH (QDY63_16525): (GenBank) methionine synthase [K00548; EC 2.1.1.13]
